Predicted complex NODAL-SERPINA9-TXNDC5
Organism: Homo sapiens
Complex Portal accession: CPX-20686

Components:
- SERPINA9 (Serpin A9, UniProt Q86WD7)
- TXNDC5 (Thioredoxin domain-containing protein 5, UniProt Q8NBS9)
- NODAL (Nodal homolog, UniProt Q96S42)

hu.MAP: huMAP3_04553.1
Evidence: machine learning method evidence used in automatic assertion (ECO:0008004)